MapMan bin: Chromatin organisation > post-translational histone modification > histone phosphorylation > protein kinase (MLK)
Species: Zoysia japonica ssp. nagirizaki
Database: MapMan bin assignment (PLAZA 5.0)
Identifier: 12.3.5.2
Parent bin: Chromatin organisation > post-translational histone modification > histone phosphorylation

Genes assigned to this bin (5):
- Zjn_sc00005.1.g03060.1.am.mkhc
- Zjn_sc00016.1.g02590.1.sm.mkhc
- Zjn_sc00040.1.g01310.1.sm.mkhc
- Zjn_sc00088.1.g00030.1.sm.mkhc
- Zjn_sc00189.1.g00190.1.am.mkhc
